DUMP biosynthesis in Clostridium putrefaciens

Class: Pyrimidine metabolism. Proteins placed by automatic annotation (unreviewed entries).

Sub-pathway: dUMP from dCTP
Step 1 of 1: dCTP deaminase (dUMP-forming) (EC 3.5.4.30). Genes: dcd (NCTC9836_01747, A0A381JAE4)
  dCTP + 2 H2O = dUMP + NH4(+) + diphosphate [RHEA:19205]

Sub-pathway: dUMP from dCTP (dUTP route)
Step 2 of 2: dUTP diphosphatase (EC 3.6.1.23). Genes: dut_1 (NCTC9836_00319, A0A381J6P5)
  dUTP + H2O = dUMP + diphosphate + H(+) [RHEA:10248]
